# Purine metabolism - Halovivax ruber
KEGG pathway hru00230
Organism: Halovivax ruber (Prokaryotes > Archaea > Methanobacteriota > Halovivax)
Genes are placed on KEGG's reference pathway by orthology. The organism may not use every step.
Class: Metabolism > Nucleotide metabolism

[De novo purine biosynthesis, PRPP + glutamine => IMP (module M00048, complete in this genome)]
1. 5-Phospho-alpha-D-ribose 1-diphosphate + L-Glutamine => 5-Phosphoribosylamine. 5-Phosphoribosylamine + Diphosphate + L-Glutamate <=> L-Glutamine + 5-Phospho-alpha-D-ribose 1-diphosphate + H2O (R01072, EC 2.4.2.14). Catalysed by amidophosphoribosyltransferase: Halru_1899.
2. 5-Phosphoribosylamine => 5'-Phosphoribosylglycinamide. ATP + 5-Phosphoribosylamine + Glycine <=> ADP + Orthophosphate + 5'-Phosphoribosylglycinamide (R04144, EC 6.3.4.13). Catalysed by phosphoribosylamine---glycine ligase: Halru_1452.
3. 5'-Phosphoribosylglycinamide => 5'-Phosphoribosyl-N-formylglycinamide. 10-Formyltetrahydrofolate + 5'-Phosphoribosylglycinamide <=> Tetrahydrofolate + 5'-Phosphoribosyl-N-formylglycinamide (R04325, EC 2.1.2.2). Catalysed by phosphoribosylglycinamide/phosphoribosylaminoimidazolecarboxamide formyltransferase: Halru_0652.
4. 5'-Phosphoribosyl-N-formylglycinamide => 2-(Formamido)-N1-(5'-phosphoribosyl)acetamidine. ATP + 5'-Phosphoribosyl-N-formylglycinamide + L-Glutamine + H2O <=> ADP + Orthophosphate + 2-(Formamido)-N1-(5'-phosphoribosyl)acetamidine + L-Glutamate (R04463, EC 6.3.5.3). Catalysed by phosphoribosylformylglycinamidine synthase subunit PurS: Halru_2259; phosphoribosylformylglycinamidine synthase subunit PurQ / glutaminase: Halru_2260; phosphoribosylformylglycinamidine synthase subunit PurL: Halru_1140.
5. 2-(Formamido)-N1-(5'-phosphoribosyl)acetamidine => Aminoimidazole ribotide. ATP + 2-(Formamido)-N1-(5'-phosphoribosyl)acetamidine <=> ADP + Orthophosphate + Aminoimidazole ribotide (R04208, EC 6.3.3.1). Catalysed by phosphoribosylformylglycinamidine cyclo-ligase: Halru_1508.
6. Aminoimidazole ribotide => 5-Carboxyamino-1-(5-phospho-D-ribosyl)imidazole. ATP + Aminoimidazole ribotide + HCO3- <=> ADP + Orthophosphate + 5-Carboxyamino-1-(5-phospho-D-ribosyl)imidazole (R07404, EC 6.3.4.18). Catalysed by 5-(carboxyamino)imidazole ribonucleotide synthase: Halru_0806.
7. 5-Carboxyamino-1-(5-phospho-D-ribosyl)imidazole <=> 1-(5-Phospho-D-ribosyl)-5-amino-4-imidazolecarboxylate (R07405, EC 5.4.99.18). Catalysed by 5-(carboxyamino)imidazole ribonucleotide mutase: Halru_0805.
8. 1-(5-Phospho-D-ribosyl)-5-amino-4-imidazolecarboxylate <=> 1-(5'-Phosphoribosyl)-5-amino-4-(N-succinocarboxamide)-imidazole. ATP + 1-(5-Phospho-D-ribosyl)-5-amino-4-imidazolecarboxylate + L-Aspartate <=> ADP + Orthophosphate + 1-(5'-Phosphoribosyl)-5-amino-4-(N-succinocarboxamide)-imidazole (R04591, EC 6.3.2.6). Catalysed by phosphoribosylaminoimidazole-succinocarboxamide synthase: Halru_2257.
9. 1-(5'-Phosphoribosyl)-5-amino-4-(N-succinocarboxamide)-imidazole <=> 1-(5'-Phosphoribosyl)-5-amino-4-imidazolecarboxamide. 1-(5'-Phosphoribosyl)-5-amino-4-(N-succinocarboxamide)-imidazole <=> Fumarate + 1-(5'-Phosphoribosyl)-5-amino-4-imidazolecarboxamide (R04559, EC 4.3.2.2). Catalysed by adenylosuccinate lyase: Halru_0651.
10. 1-(5'-Phosphoribosyl)-5-amino-4-imidazolecarboxamide => 1-(5'-Phosphoribosyl)-5-formamido-4-imidazolecarboxamide. 10-Formyltetrahydrofolate + 1-(5'-Phosphoribosyl)-5-amino-4-imidazolecarboxamide <=> Tetrahydrofolate + 1-(5'-Phosphoribosyl)-5-formamido-4-imidazolecarboxamide (R04560, EC 2.1.2.3). Catalysed by phosphoribosylglycinamide/phosphoribosylaminoimidazolecarboxamide formyltransferase: Halru_0652.
11. 1-(5'-Phosphoribosyl)-5-formamido-4-imidazolecarboxamide <=> IMP. IMP + H2O <=> 1-(5'-Phosphoribosyl)-5-formamido-4-imidazolecarboxamide (R01127, EC 3.5.4.10). Catalysed by IMP cyclohydrolase: Halru_3184.

[Adenine ribonucleotide biosynthesis, IMP => ADP,ATP (module M00049, complete in this genome)]
1. IMP => N6-(1,2-Dicarboxyethyl)-AMP. GTP + IMP + L-Aspartate <=> GDP + Orthophosphate + N6-(1,2-Dicarboxyethyl)-AMP (R01135, EC 6.3.4.4). Catalysed by adenylosuccinate synthase: Halru_0752, Halru_3136.
2. N6-(1,2-Dicarboxyethyl)-AMP => AMP. N6-(1,2-Dicarboxyethyl)-AMP <=> Fumarate + AMP (R01083, EC 4.3.2.2). Catalysed by adenylosuccinate lyase: Halru_0651.
3. AMP <=> ADP. ATP + AMP <=> 2 ADP (R00127, EC 2.7.4.3). Catalysed by adenylate kinase: Halru_1932; adenylate kinase: Halru_1698.
4. ADP <=> ATP. ATP + NDP <=> ADP + Nucleoside triphosphate (R00331, EC 2.7.4.6). Catalysed by nucleoside-diphosphate kinase: Halru_1728.

[Deoxyribonucleotide biosynthesis, ADP/GDP/CDP/UDP => dATP/dGTP/dCTP/dUTP (module M00053, complete in this genome)]
1. ADP => dADP. dADP + Thioredoxin disulfide + H2O <=> Thioredoxin + ADP (R02017, EC 1.17.4.1). Catalysed by ribonucleoside-diphosphate reductase alpha chain: Halru_2734, Halru_2113; ribonucleoside-diphosphate reductase beta chain: Halru_2630, Halru_2733.
2. dADP <=> dATP. ATP + dADP <=> ADP + dATP (R01137, EC 2.7.4.6). Catalysed by nucleoside-diphosphate kinase: Halru_1728.
3. New starting compound: GDP => dGDP. dGDP + Thioredoxin disulfide + H2O <=> GDP + Thioredoxin (R02019, EC 1.17.4.1). Catalysed by ribonucleoside-diphosphate reductase alpha chain: Halru_2734, Halru_2113; ribonucleoside-diphosphate reductase beta chain: Halru_2630, Halru_2733.
4. dGDP <=> dGTP. ATP + dGDP <=> ADP + dGTP (R01857, EC 2.7.4.6). Catalysed by nucleoside-diphosphate kinase: Halru_1728.
5. New starting compound: CDP => dCDP. dCDP + Thioredoxin disulfide + H2O <=> Thioredoxin + CDP (R02024, EC 1.17.4.1). Catalysed by ribonucleoside-diphosphate reductase alpha chain: Halru_2734, Halru_2113; ribonucleoside-diphosphate reductase beta chain: Halru_2630, Halru_2733.
6. dCDP => dCTP. ATP + dCDP <=> ADP + dCTP (R02326, EC 2.7.4.6). Catalysed by nucleoside-diphosphate kinase: Halru_1728.
7. New starting compound: UDP => dUDP. dUDP + Thioredoxin disulfide + H2O <=> Thioredoxin + UDP (R02018, EC 1.17.4.1). Catalysed by ribonucleoside-diphosphate reductase alpha chain: Halru_2734, Halru_2113; ribonucleoside-diphosphate reductase beta chain: Halru_2630, Halru_2733.
8. dUDP => dUTP. ATP + dUDP <=> ADP + dUTP (R02331, EC 2.7.4.6). Catalysed by nucleoside-diphosphate kinase: Halru_1728.

[Guanine ribonucleotide biosynthesis, IMP => GDP,GTP (module M00050, partly present)]
1. IMP => Xanthosine 5'-phosphate. IMP + NAD+ + H2O <=> Xanthosine 5'-phosphate + NADH + H+ (R01130, EC 1.1.1.205). Catalysed by IMP dehydrogenase: Halru_2731, Halru_1468.
2. Xanthosine 5'-phosphate => GMP. ATP + Xanthosine 5'-phosphate + Ammonia <=> AMP + Diphosphate + GMP (R01230, EC 6.3.5.2). Catalysed by GMP synthase (glutamine-hydrolysing): Halru_0671, Halru_2518, Halru_1170. Alternatively: ATP + Xanthosine 5'-phosphate + L-Glutamine + H2O <=> AMP + Diphosphate + GMP + L-Glutamate (R01231, EC 6.3.5.2). Catalysed by GMP synthase (glutamine-hydrolysing): Halru_0671, Halru_2518, Halru_1170.
3. GMP <=> GDP. Reaction R00332. No gene is listed for this step.
4. GDP <=> GTP. ATP + GDP <=> ADP + GTP (R00330, EC 2.7.4.6). Catalysed by nucleoside-diphosphate kinase: Halru_1728.

[Further reactions]
* IMP => Inosine. IMP + H2O <=> Inosine + Orthophosphate (R01126, EC 3.1.3.5). Catalysed by 5'/3'-nucleotidase: Halru_0850; 5'-nucleotidase / UDP-sugar diphosphatase: Halru_0516.
* AMP => Adenosine. AMP + H2O <=> Adenosine + Orthophosphate (R00183, EC 3.1.3.5). Catalysed by 5'/3'-nucleotidase: Halru_0850; 5'-nucleotidase / UDP-sugar diphosphatase: Halru_0516.
* (S)-Allantoin <=> Allantoate. (S)-Allantoin + H2O <=> Allantoate (R02425, EC 3.5.2.5). Catalysed by allantoinase: Halru_1599.
* GMP => Guanosine. GMP + H2O <=> Guanosine + Orthophosphate (R01227, EC 3.1.3.5). Catalysed by 5'/3'-nucleotidase: Halru_0850; 5'-nucleotidase / UDP-sugar diphosphatase: Halru_0516.
* Guanosine <=> Guanine. Guanosine + Orthophosphate <=> Guanine + alpha-D-Ribose 1-phosphate (R02147, EC 2.4.2.15). Catalysed by guanosine phosphorylase: Halru_0721.
* D-Ribose 5-phosphate => 5-Phospho-alpha-D-ribose 1-diphosphate. ATP + D-Ribose 5-phosphate <=> AMP + 5-Phospho-alpha-D-ribose 1-diphosphate (R01049, EC 2.7.6.1). Catalysed by ribose-phosphate pyrophosphokinase: Halru_3160.
* 1-(5'-Phosphoribosyl)-5-amino-4-imidazolecarboxamide <=> 5-Amino-4-imidazolecarboxyamide. 1-(5'-Phosphoribosyl)-5-amino-4-imidazolecarboxamide + Diphosphate <=> 5-Amino-4-imidazolecarboxyamide + 5-Phospho-alpha-D-ribose 1-diphosphate (R04378, EC 2.4.2.7). Catalysed by adenine phosphoribosyltransferase: Halru_1079.
* dAMP <=> dADP. ATP + dAMP <=> ADP + dADP (R01547, EC 2.7.4.3). Catalysed by adenylate kinase: Halru_1932; adenylate kinase: Halru_1698.
* dAMP <=> Deoxyadenosine. dAMP + H2O <=> Deoxyadenosine + Orthophosphate (R02088, EC 3.1.3.5). Catalysed by 5'/3'-nucleotidase: Halru_0850; 5'-nucleotidase / UDP-sugar diphosphatase: Halru_0516.
* AMP <=> Adenine. AMP + Diphosphate <=> Adenine + 5-Phospho-alpha-D-ribose 1-diphosphate (R00190, EC 2.4.2.7). Catalysed by adenine phosphoribosyltransferase: Halru_1079.
* Xanthosine 5'-phosphate => Xanthosine. Xanthosine 5'-phosphate + H2O <=> Xanthosine + Orthophosphate (R02719, EC 3.1.3.5). Catalysed by 5'/3'-nucleotidase: Halru_0850; 5'-nucleotidase / UDP-sugar diphosphatase: Halru_0516.
* ADP => P1,P4-Bis(5'-adenosyl)tetraphosphate. ADP + ATP <=> Orthophosphate + P1,P4-Bis(5'-adenosyl)tetraphosphate (R00126, EC 2.7.7.53). Catalysed by ATP adenylyltransferase: Halru_0946.
* ATP => 3',5'-Cyclic AMP. ATP <=> 3',5'-Cyclic AMP + Diphosphate (R00089, EC 4.6.1.1). Catalysed by adenylate cyclase, class 2: Halru_1415.
* dGTP => dGMP. dGTP + H2O <=> dGMP + Diphosphate (R01855, EC 3.6.1.-). Catalysed by XTP/dITP diphosphohydrolase: Halru_2454.
* dGMP <=> Deoxyguanosine. dGMP + H2O <=> Deoxyguanosine + Orthophosphate (R01968, EC 3.1.3.5). Catalysed by 5'/3'-nucleotidase: Halru_0850; 5'-nucleotidase / UDP-sugar diphosphatase: Halru_0516.
* N6-Succino-2-amino-2'-deoxyadenylate => dZMP. N6-Succino-2-amino-2'-deoxyadenylate <=> dZMP + Fumarate (R12851, EC 4.3.2.2). Catalysed by adenylosuccinate lyase: Halru_0651.
* dZDP => dZTP. dZDP + ATP <=> dZTP + ADP (R12853, EC 2.7.4.6). Catalysed by nucleoside-diphosphate kinase: Halru_1728.
* Guanosine 3',5'-bis(diphosphate) <=> GDP. Guanosine 3',5'-bis(diphosphate) + H2O <=> GDP + Diphosphate (R00336, EC 3.1.7.2). Catalysed by guanosine-3',5'-bis(diphosphate) 3'-pyrophosphohydrolase: Halru_2343.
* GTP => 3',5'-Cyclic GMP. GTP <=> 3',5'-Cyclic GMP + Diphosphate (R00434, EC 4.6.1.1). Catalysed by adenylate cyclase, class 2: Halru_1415.
* IDP <=> ITP. ATP + IDP <=> ADP + ITP (R00722, EC 2.7.4.6). Catalysed by nucleoside-diphosphate kinase: Halru_1728.
* ITP => IMP. ITP + H2O <=> IMP + Diphosphate (R00720, EC 3.6.1.66). Catalysed by XTP/dITP diphosphohydrolase: Halru_2454.
* ADP-ribose => D-Ribose 5-phosphate. ADP-ribose + H2O <=> AMP + D-Ribose 5-phosphate (R01054, EC 3.6.1.13, 3.6.1.-). Catalysed by ADP-ribose diphosphatase: Halru_0674, Halru_2709.
* alpha-D-Ribose 1-phosphate <=> D-Ribose 5-phosphate (R01057, EC 5.4.2.2, 5.4.2.7). Catalysed by phosphomannomutase / phosphoglucomutase: Halru_3163; phosphopentomutase: Halru_2160.
* XTP => Xanthosine 5'-phosphate. XTP + H2O <=> Xanthosine 5'-phosphate + Diphosphate (R02720, EC 3.6.1.66). Catalysed by XTP/dITP diphosphohydrolase: Halru_2454.
* dIDP <=> dITP. ATP + dIDP <=> ADP + dITP (R03530, EC 2.7.4.6). Catalysed by nucleoside-diphosphate kinase: Halru_1728.
* dITP => 2'-Deoxyinosine 5'-phosphate. dITP + H2O <=> 2'-Deoxyinosine 5'-phosphate + Diphosphate (R03531, EC 3.6.1.66). Catalysed by XTP/dITP diphosphohydrolase: Halru_2454.
* 3'-AMP => Adenosine. 3'-AMP + H2O <=> Adenosine + Orthophosphate (R01562, EC 3.1.3.6). Catalysed by 5'/3'-nucleotidase: Halru_0850.
* Guanosine 3'-phosphate => Guanosine. Guanosine 3'-phosphate + H2O <=> Guanosine + Orthophosphate (R02148, EC 3.1.3.6). Catalysed by 5'/3'-nucleotidase: Halru_0850.
* Adenylyl sulfate => P1,P4-Bis(5'-adenosyl)tetraphosphate. Adenylyl sulfate + ATP <=> Sulfate + P1,P4-Bis(5'-adenosyl)tetraphosphate (R01618, EC 2.7.7.53). Catalysed by ATP adenylyltransferase: Halru_0946.

[Modules complete in this genome]
* De novo purine biosynthesis, PRPP + glutamine => IMP (M00048)
* Adenine ribonucleotide biosynthesis, IMP => ADP,ATP (M00049)
* Deoxyribonucleotide biosynthesis, ADP/GDP/CDP/UDP => dATP/dGTP/dCTP/dUTP (M00053)
* PRPP biosynthesis, ribose-5P => PRPP (M00005)
